MapMan bin: Protein biosynthesis > ribosome biogenesis > rRNA biosynthesis > post-transcriptional rRNA modification > methylation > C/D small nucleolar ribonucleoprotein (snoRNP) rRNA methylation complex > methyltransferase component Nop1/fibrillarin
Species: Chlamydomonas reinhardtii
Database: MapMan bin assignment (PLAZA 5.0)
Identifier: 17.1.1.2.1.5.1
Parent bin: Protein biosynthesis > ribosome biogenesis > rRNA biosynthesis > post-transcriptional rRNA modification > methylation > C/D small nucleolar ribonucleoprotein (snoRNP) rRNA methylation complex

Genes assigned to this bin (1):
- CHLRE_02g077300v5 (uncharacterized protein)
